Organism: Truepera radiovictrix DSM 17093, genome GCF_000092425.1 (Deinococcota); 1 of 12 orthologous groups of one pathway present.

- TadD, Flp/Tad pilus assembly pilotin TadD, contains TPR repeats (COG5010): TRAD_RS16195 (WP_013176957.1, 740 aa)
Not found in this genome: CpaA (COG4960), CpaB (COG3745), CpaC (COG4964), CpaE (COG4963), CpaF (COG4962), Flp (COG3847), RcpB (COG6008), TadB (COG4965), TadC (COG2064), TadE (COG4961), TadF (COG6007)

Pathway or system: Flp/Tad pili.
